UMP biosynthesis via salvage pathway in Kribbella antibiotica

Class: Pyrimidine metabolism. Proteins placed by automatic annotation (unreviewed entries).

Sub-pathway: UMP from uracil
Step 1 of 1: uracil phosphoribosyltransferase (EC 2.4.2.9). Genes: upp (E1263_25505, A0A4R4ZD01)
  UMP + diphosphate = 5-phospho-alpha-D-ribose 1-diphosphate + uracil [RHEA:13017]
